Organism: Rattus norvegicus (translated from human by orthology)
Evidence: text mining, prediction, high-throughput screens or automatic expansion of pathway diagrams; not curated as such by hand

Text-mined or predicted regulation:
1. Transcription factors without a cited paper, each regulates transcription of [this gene product]: A0A8I5ZMQ8, Egr1, Esr1, Ets1, Fos, Foxa1, Foxp1, Gata3, Hnf4a, Tfap2c, Zfp263 [PAZAR, DoRothEA confidence D]; A6JIQ4, Mxi1, Nr2c2, Nr3c1, Nrf1, Sin3a, Tcf12 [ENCODE-proximal]; Atf7, Clock, Epas1, Foxk2, Hinfp, Hsf1, Nrif1, Pknox1, Pou4f2, Setdb1, Sox6, Zeb2 [ReMap, DoRothEA confidence D]

Target: Dync2i1
Identifier: A0A8I5YCM7